A KEGG organism pathway
Organism: Setaria italica (foxtail millet) (Eukaryotes > Plants > Monocots > Grass family)
Genes are placed on KEGG's reference pathway by orthology. The organism may not use every step.

Reactions:
Crotonoyl-CoA => (S)-3-Hydroxybutanoyl-CoA. (S)-3-Hydroxybutanoyl-CoA <=> Crotonoyl-CoA + H2O (R03026, EC 4.2.1.17). Catalysed by enoyl-CoA hydratase: 101778931.
Acetoacetyl-CoA => Acetyl-CoA. 2 Acetyl-CoA <=> CoA + Acetoacetyl-CoA (R00238, EC 2.3.1.9). Catalysed by acetyl-CoA C-acetyltransferase: 101771647, 101752713, 101762107.
L-Lysine => N6-(L-1,3-Dicarboxypropyl)-L-lysine. N6-(L-1,3-Dicarboxypropyl)-L-lysine + NADP+ + H2O <=> L-Lysine + 2-Oxoglutarate + NADPH + H+ (R00716, EC 1.5.1.8). Catalysed by alpha-aminoadipic semialdehyde synthase: 101756273.
N6-(L-1,3-Dicarboxypropyl)-L-lysine <=> L-2-Aminoadipate 6-semialdehyde. N6-(L-1,3-Dicarboxypropyl)-L-lysine + NAD+ + H2O <=> L-Glutamate + L-2-Aminoadipate 6-semialdehyde + NADH + H+ (R02313, EC 1.5.1.9). Catalysed by alpha-aminoadipic semialdehyde synthase: 101756273.
L-2-Aminoadipate 6-semialdehyde => L-2-Aminoadipate. L-2-Aminoadipate 6-semialdehyde + NAD+ + H2O <=> L-2-Aminoadipate + NADH + H+ (R03102, EC 1.2.1.31). Catalysed by aldehyde dehydrogenase family 7 member A1: 101759802.
L-2-Aminoadipate 6-semialdehyde => L-2-Aminoadipate. L-2-Aminoadipate 6-semialdehyde + NADP+ + H2O <=> L-2-Aminoadipate + NADPH + H+ (R03103, EC 1.2.1.31). Catalysed by aldehyde dehydrogenase family 7 member A1: 101759802.
[Dihydrolipoyllysine-residue succinyltransferase] S-glutaryldihydrolipoyllysine => Glutaryl-CoA. Glutaryl-CoA + Enzyme N6-(dihydrolipoyl)lysine <=> CoA + [Dihydrolipoyllysine-residue succinyltransferase] S-glutaryldihydrolipoyllysine (R02571, EC 2.3.1.61). Catalysed by 2-oxoglutarate dehydrogenase E2 component (dihydrolipoamide succinyltransferase): 101786489, 101780606.
Enzyme N6-(dihydrolipoyl)lysine => Enzyme N6-(lipoyl)lysine. Enzyme N6-(dihydrolipoyl)lysine + NAD+ <=> Enzyme N6-(lipoyl)lysine + NADH + H+ (R07618, EC 1.8.1.4). Catalysed by dihydrolipoyl dehydrogenase: 101760312, 101769227, 101756978, 101763461.
L-Pipecolate => (S)-2,3,4,5-Tetrahydropyridine-2-carboxylate. L-Pipecolate + Oxygen <=> (S)-2,3,4,5-Tetrahydropyridine-2-carboxylate + Hydrogen peroxide (R02204, EC 1.5.3.7). Catalysed by sarcosine oxidase / L-pipecolate oxidase: 101754401, 101775690, 101776497, 105914354.
Protein lysine => Protein N6-methyl-L-lysine. Protein lysine + S-Adenosyl-L-methionine <=> Protein N6-methyl-L-lysine + S-Adenosyl-L-homocysteine (R03875, EC 2.1.1.354, 2.1.1.355, 2.1.1.356, 2.1.1.357, 2.1.1.368, 2.1.1.369, 2.1.1.60). Catalysed by [histone H3]-lysine9 N-trimethyltransferase EHMT: 101756377, 101768597, 101783431, 101771696; [histone H3]-lysine4/36 N-trimethyltransferase SMYD: 101776186; [histone H3]-lysine27 N-trimethyltransferase EZH2: 101784446; [histone H3]-lysine36 N-dimethyltransferase SETMAR: 101768690; calmodulin-lysine N-methyltransferase: 101775135; [histone H3]-lysine4 N-trimethyltransferase ATXR3: 101763018; [histone H3]-lysine9 N-dimethyltransferase: 101776606, 101780099, 101769814, 101777191; [histone H3]-lysine27 N-methyltransferase: 101774352, 101783142.
Protein N6-methyl-L-lysine => Protein N6,N6-dimethyl-L-lysine. S-Adenosyl-L-methionine + Protein N6-methyl-L-lysine <=> S-Adenosyl-L-homocysteine + Protein N6,N6-dimethyl-L-lysine (R04866, EC 2.1.1.354, 2.1.1.355, 2.1.1.356, 2.1.1.357, 2.1.1.368, 2.1.1.60). Catalysed by [histone H3]-lysine9 N-trimethyltransferase EHMT: 101756377, 101768597, 101783431, 101771696; [histone H3]-lysine4/36 N-trimethyltransferase SMYD: 101776186; [histone H3]-lysine27 N-trimethyltransferase EZH2: 101784446; [histone H3]-lysine36 N-dimethyltransferase SETMAR: 101768690; calmodulin-lysine N-methyltransferase: 101775135; [histone H3]-lysine4 N-trimethyltransferase ATXR3: 101763018; [histone H3]-lysine9 N-dimethyltransferase: 101776606, 101780099, 101769814, 101777191.
Protein N6,N6-dimethyl-L-lysine => Protein N6,N6,N6-trimethyl-L-lysine. S-Adenosyl-L-methionine + Protein N6,N6-dimethyl-L-lysine <=> S-Adenosyl-L-homocysteine + Protein N6,N6,N6-trimethyl-L-lysine (R04867, EC 2.1.1.354, 2.1.1.355, 2.1.1.356, 2.1.1.60). Catalysed by [histone H3]-lysine9 N-trimethyltransferase EHMT: 101756377, 101768597, 101783431, 101771696; [histone H3]-lysine4/36 N-trimethyltransferase SMYD: 101776186; [histone H3]-lysine27 N-trimethyltransferase EZH2: 101784446; calmodulin-lysine N-methyltransferase: 101775135; [histone H3]-lysine4 N-trimethyltransferase ATXR3: 101763018.
4-Trimethylammoniobutanal => 4-Trimethylammoniobutanoate. 4-Trimethylammoniobutanal + NAD+ + H2O <=> 4-Trimethylammoniobutanoate + NADH + H+ (R03283, EC 1.2.1.3). Catalysed by aldehyde dehydrogenase (NAD+): 101755454, 101761749, 101762488, 101777230, 101782764, 101762799; aldehyde dehydrogenase family 7 member A1: 101759802.

This pathway is Lysine degradation - Setaria italica (foxtail millet).
KEGG pathway sita00310
Class: Metabolism > Amino acid metabolism
